Alpha-ribazole biosynthesis in Pseudomonas silesiensis

Class: Nucleoside biosynthesis. Proteins placed by automatic annotation (unreviewed entries).

Sub-pathway: alpha-ribazole from 5,6-dimethylbenzimidazole
Step 1 of 2: nicotinate-nucleotide--dimethylbenzimidazole phosphoribosyltransferase (EC 2.4.2.21). Genes: cobT (PMA3_21075, A0A191YXP8)
  5,6-dimethylbenzimidazole + nicotinate beta-D-ribonucleotide = alpha-ribazole 5'-phosphate + nicotinate + H(+) [RHEA:11196]
